Pathway: Styrene degradation - Streptomyces vietnamensis
KEGG pathway svt00643
Organism: Streptomyces vietnamensis (Prokaryotes > Bacteria > Actinomycetota > Streptomyces)
The steps and any description are KEGG's general ones. This genome's genes are matched to them by orthology.
Class: Metabolism > Xenobiotics biodegradation and metabolism

Reactions:
- Homogentisate => 4-Maleylacetoacetate. Homogentisate + Oxygen <=> 4-Maleylacetoacetate (R02519, EC 1.13.11.5). Catalysed by homogentisate 1,2-dioxygenase: SVTN_08140.
- 4-Fumarylacetoacetate => Fumarate + Acetoacetate. Acetoacetate + Fumarate <=> 4-Fumarylacetoacetate + H2O (R01364, EC 3.7.1.2). Catalysed by fumarylacetoacetase: SVTN_22350.
- Acrylamide => Acrylic acid. Acrylic acid + Ammonia <=> Acrylamide + H2O (R05551, EC 3.5.1.4). Catalysed by amidase: SVTN_01330, SVTN_02210, SVTN_04210.
- 2-Phenylacetamide => Phenylacetic acid. 2-Phenylacetamide + H2O <=> Phenylacetic acid + Ammonia (R02540, EC 3.5.1.4). Catalysed by amidase: SVTN_01330, SVTN_02210, SVTN_04210.
- Phenylacetonitrile => Phenylacetic acid. Phenylacetonitrile + 2 H2O <=> Phenylacetic acid + Ammonia (R07855, EC 3.5.5.1). Catalysed by nitrilase: SVTN_02610.
